D-gluconate degradation in Apiotrichum porosum

Class: Carbohydrate acid metabolism. Proteins placed by automatic annotation (unreviewed entries).

Member: gluconokinase (EC 2.7.1.12). Genes: EHS24_006693 (A0A427Y210)
  D-gluconate + ATP = 6-phospho-D-gluconate + ADP + H(+) [RHEA:19433]
